Propanoate metabolism in Lactobacillus sp.
Subsystem of Lactobacillus sp. N15.MGS-260 (Tjmoutinho/Lactobacillus), a genome-scale metabolic model of Lactobacillus sp.. It holds 4 reactions and 5 genes.
The model file names no subsystems; reactions are grouped by the subsystem or pathway that their identifiers have in BiGG, VMH, KEGG or MetaCyc, so a group may be only a fragment of its pathway.

- NADP + CoA + 3-Oxopropanoate <-> NADPH + H+ + Malonyl-CoA in the cytosol. 3-oxopropanoate:NADP+ oxidoreductase (CoA-malonylating) (EC 1.2.1.-, 1.2.1.18, 1.2.1.75), encoded by 1637506_._3_._peg_._1728.
- Phosphate + Propionyl-CoA <-> CoA + Propionyl phosphate in the cytosol. propanoyl-CoA:phosphate propanoyltransferase (EC 2.3.1.-, 2.3.1.222, 2.3.1.8), encoded by 1637506_._3_._peg_._686.
- ATP + Propionate <-> ADP + Propionyl phosphate in the cytosol. ATP:propanoate phosphotransferase (EC 2.7.2.1, 2.7.2.15), encoded by 1637506_._3_._peg_._687.
- NAD + 2-Hydroxybutyrate <-> NADH + H+ + 2-Oxobutyrate in the cytosol. 2-Hydroxybutyrate:NAD+ oxidoreductase (EC 1.1.1.27), encoded by 1637506_._3_._peg_._806 or 1637506_._3_._peg_._913.